A KEGG organism pathway
Organism: Brassica oleracea (wild cabbage) (Eukaryotes > Plants > Eudicots > Mustard family)
Projected from a reference pathway through KEGG orthologs, so not all of it need apply to this organism.

[Reactions]
  L-Selenocysteine => L-Alanine + Hydrogen selenide. L-Selenocysteine + Reduced acceptor <=> Hydrogen selenide + L-Alanine + Acceptor (R03599, EC 4.4.1.16). Catalysed by cysteine desulfurase / selenocysteine lyase: 106294970.
  Selenate => Adenylyl selenate. ATP + Selenate <=> Diphosphate + Adenylyl selenate (R04929, EC 2.7.7.4). Catalysed by 3'-phosphoadenosine 5'-phosphosulfate synthase: 106295272, 106296018, 106301631, 106312397, 106314589, 106336128.
  L-Selenocysteine => L-Selenocystathionine. O-Phosphorylhomoserine + L-Selenocysteine <=> L-Selenocystathionine + Orthophosphate (R04944, EC 2.5.1.48). Catalysed by cystathionine gamma-synthase: 106295730.
  L-Selenocystathionine => Selenohomocysteine. L-Selenocystathionine + H2O <=> Selenohomocysteine + Ammonia + Pyruvate (R04941, EC 4.4.1.13). Catalysed by cysteine-S-conjugate beta-lyase: 106308255, 106341995.
  Selenohomocysteine => L-Selenomethionine. Selenohomocysteine + 5-Methyltetrahydropteroyltri-L-glutamate <=> L-Selenomethionine + Tetrahydropteroyltri-L-glutamate (R09365, EC 2.1.1.14). Catalysed by 5-methyltetrahydropteroyltriglutamate--homocysteine methyltransferase: 106313700, 106326014, 106332023, 106335591, 106336043, 106343979.
  L-Selenomethionine => Methaneselenol. L-Selenomethionine + H2O <=> Methaneselenol + Ammonia + 2-Oxobutanoate (R04770, EC 4.4.1.11). Catalysed by methionine-gamma-lyase: 106313580.
  L-Selenomethionine <=> Se-Methylselenomethionine. S-Adenosyl-L-methionine + L-Selenomethionine <=> S-Adenosyl-L-homocysteine + Se-Methylselenomethionine (R04772, EC 2.1.1.12). Catalysed by methionine S-methyltransferase: 106327035.
  L-Selenomethionine => Selenomethionyl-tRNA(Met). ATP + L-Selenomethionine + tRNA(Met) <=> AMP + Diphosphate + Selenomethionyl-tRNA(Met) (R04773, EC 6.1.1.10). Catalysed by methionyl-tRNA synthetase: 106312382, 106321236, 106342643.
  L-Selenocysteine => L-Selenocystathionine. O-Succinyl-L-homoserine + L-Selenocysteine <=> L-Selenocystathionine + Succinate (R04946, EC 2.5.1.48). Catalysed by cystathionine gamma-synthase: 106295730.
  Selenite => Hydrogen selenide. Hydrogen selenide + 3 NADP+ + 3 H2O <=> Selenite + 3 NADPH + 5 H+ (R03596, EC 1.8.1.9). Catalysed by thioredoxin reductase (NADPH): 106296985, 106306395, 106319281, 106319501, 106327945, 106329418, 106336090, 106336430, 106342540.
  Methylselenic acid => Methaneselenol. 2 NADPH + 2 H+ + Methylselenic acid <=> 2 NADP+ + 2 H2O + Methaneselenol (R09372, EC 1.8.1.9). Catalysed by thioredoxin reductase (NADPH): 106296985, 106306395, 106319281, 106319501, 106327945, 106329418, 106336090, 106336430, 106342540.

This pathway is Selenocompound metabolism - Brassica oleracea (wild cabbage).
KEGG pathway boe00450
Class: Metabolism > Metabolism of other amino acids
